EMBL GEMs Lentzea albidocapillata NRRL B 24057: Valine, leucine and isoleucine degradation
Organism: Lentzea albidocapillata NRRL B 24057
4 reactions and 4 genes.
The model file names no subsystems; reactions are grouped by the subsystem or pathway that their identifiers have in BiGG, VMH, KEGG or MetaCyc, so a group may be only a fragment of its pathway.

- H2O + 2-Methylprop-2-enoyl-CoA => (S)-3-Hydroxyisobutyryl-CoA in the cytosol. 3-hydroxyacyl-CoA dehydratase (3-hydroxyisobutyryl-CoA) (mitochondria) (EC 4.2.1.17), no gene assigned.
- H2O + Trans-2-Methylbut-2-enoyl-CoA <=> (S)-3-Hydroxy-2-methylbutyryl-CoA in the cytosol. 2 Methylprop 2 enoyl CoA  2 Methylbut 2 enoyl CoA (EC 4.2.1.17), encoded by WP_030475443.1 or WP_030481270.1.
- NAD+ + (S)-3-Hydroxy-2-methylbutyryl-CoA <=> H+ + NADH + 2-Methyl-3-acetoacetyl-CoA in the cytosol. 3 hydroxyacyl CoA dehydrogenase  2 Methylacetoacetyl CoA (EC 1.1.1.35), no gene assigned.
- CoA + 2-Methyl-3-acetoacetyl-CoA => Acetyl-CoA + Propanoyl-CoA in the cytosol. 2-Methylacetyl-CoA thiolase (EC 2.3.1.9), encoded by WP_030475793.1 or WP_030482139.1.

Genes: WP_030475443.1, WP_030481270.1, WP_030475793.1, WP_030482139.1